5-methoxycarbonylmethyl-2-thiouridine-tRNA biosynthesis in Fusarium culmorum

Class: tRNA modification. Proteins placed by automatic annotation (unreviewed entries).

Member: molybdopterin-synthase adenylyltransferase (EC 2.7.7.80); molybdopterin synthase sulfurtransferase (EC 2.8.1.11). Genes: uba4 (FCULG_00000361, A0A2T4GKE2)
  [molybdopterin-synthase sulfur-carrier protein]-C-terminal Gly-Gly + ATP + H(+) = [molybdopterin-synthase sulfur-carrier protein]-C-terminal Gly-Gly-AMP + diphosphate [RHEA:43616]
  [molybdopterin-synthase sulfur-carrier protein]-C-terminal Gly-Gly-AMP + S-sulfanyl-L-cysteinyl-[cysteine desulfurase] + AH2 = [molybdopterin-synthase sulfur-carrier protein]-C-terminal-Gly-aminoethanethioate + L-cysteinyl-[cysteine desulfurase] + A + AMP + 2 H(+) [RHEA:48612]
Member: tRNA carboxymethyluridine synthase (EC 2.3.1.311). Genes: FCULG_00004820 (A0A2T4H8G6)
  uridine(34) in tRNA + acetyl-CoA + S-adenosyl-L-methionine + H2O = 5-(carboxymethyl)uridine(34) in tRNA + 5'-deoxyadenosine + L-methionine + CoA + 2 H(+) [RHEA:61020]
Other members. Genes: FCULG_00000579 (A0A2T4GLG9), NCS6 (FCULG_00002181, A0A2T4GNZ1), NCS2 (FCULG_00000787, A0A2T4GQF5), FCULG_00002392 (A0A2T4GR86), FCULG_00006927 (A0A2T4GU70), FCULG_00006833 (A0A2T4GVI7), URM1 (FCULG_00007985, A0A2T4H3N9), FCULG_00007986 (A0A2T4H3P0)
